# A6JI26
Organism: Rattus norvegicus (translated from human by orthology)
Evidence: text mining, prediction, high-throughput screens or automatic expansion of pathway diagrams; not curated as such by hand
Identifier: A6JI26

Text-mined or predicted regulation:
- E2f4 regulates transcription of A6JI26 [HTRIdb, PAZAR, DoRothEA confidence D; PMID 17531812]
- Transcription factors without a cited paper, each regulates transcription of A6JI26: A0A8I5ZMQ8, Esr1, Ets1, Fos, Foxa1, Gata2, Gata3, Hnf4a, Tfap2c [PAZAR, DoRothEA confidence D]; Ebf1 [ENCODE-proximal]